IMP biosynthesis via salvage pathway in Allomyces macrogynus ATCC 38327

Class: Purine metabolism. Proteins placed by automatic annotation (unreviewed entries).

Sub-pathway: IMP from hypoxanthine
Step 1 of 1: hypoxanthine phosphoribosyltransferase (EC 2.4.2.8). Genes: AMAG_05799 (A0A0L0SCY9), AMAG_12237 (A0A0L0SXD3)
  IMP + diphosphate = hypoxanthine + 5-phospho-alpha-D-ribose 1-diphosphate [RHEA:17973]

Not placed at a step:
Other members. Genes: AMAG_06197 (A0A0L0SFS5), AMAG_09055 (A0A0L0SNP9), AMAG_11716 (A0A0L0SVU7), AMAG_11992 (A0A0L0SYD0)
